Target: Fem1b
Organism: Mus musculus (translated from human by orthology)
Evidence: text mining, prediction, high-throughput screens or automatic expansion of pathway diagrams; not curated as such by hand
Identifier: Q9Z2G0
Protein name: Protein fem-1 homolog B

Text-mined or predicted regulation:
- Transcription factors without a cited paper, each regulates transcription of Fem1b: Cebpa, Ctcf, E2f4, Ets1, Gata2, Hnf4a, Mitf, Stat1, Tfap2c, Tp53 [PAZAR, DoRothEA confidence D]; Foxa1 [ENCODE-proximal, PAZAR, DoRothEA confidence D]; Zbtb11, Zkscan1 [ReMap, DoRothEA confidence D]